Organism: Trochodendron aralioides
Source: MapMan bin assignment (PLAZA 5.0)

Hydroxycinnamaldehyde dehydrogenase (1):
TAR624G0009

MapMan bin: Cell wall organisation > cell wall hydroxycinnamic acids
Identifier: 21.5
Parent bin: Cell wall organisation
Child terms with annotated genes: Cell wall organisation > cell wall hydroxycinnamic acids > hydroxycinnamaldehyde dehydrogenase (1)
